# Chromatin organisation > post-translational histone modification > histone lysine methylation > class-I histone methyltransferase activities > PRC2 histone methylation complex > VRN/FIS/EMF core subcomplexes > component FIE

Organism: Helianthus annuus
Source: MapMan bin assignment (PLAZA 5.0)

Genes assigned to this bin (2):
- HanXRQChr11g0332981
- HanXRQChr15g0495681

Identifier: 12.3.3.2.1.1.2
Parent bin: Chromatin organisation > post-translational histone modification > histone lysine methylation > class-I histone methyltransferase activities > PRC2 histone methylation complex > VRN/FIS/EMF core subcomplexes
